LPS core biosynthesis in Halanaerobium praevalens DSM 2228

Class: Bacterial outer membrane biogenesis. Proteins placed by automatic annotation (unreviewed entries).

Member: lipid IVA 3-deoxy-D-manno-octulosonic acid transferase (EC 2.4.99.12). Genes: Hprae_0258 (E3DN09)
  lipid IVA (E. coli) + CMP-3-deoxy-beta-D-manno-octulosonate = alpha-Kdo-(2->6)-lipid IVA (E. coli) + CMP + H(+) [RHEA:28066]
